Pathway: Pertussis - Eulemur rufifrons (Bennett's brown lemur)
KEGG pathway eruf05133
Organism: Eulemur rufifrons (Bennett's brown lemur) (Eukaryotes > Animals > Mammals > Primates)
The steps and any description are KEGG's general ones. This genome's genes are matched to them by orthology.
Only part of this genome's gene assignments is listed here.
Class: Human Diseases > Infectious disease: bacterial

[Interactions and regulation (reference wiring, genes placed by orthology)]
ATP is linked to RHOA/138383971 [RHOA] (relation type not given).
RHOA/138383971 [RHOA] indirectly activates CFL2/CFL1.
Potassium cation is linked to the complex of NLRP3 + PYCARD (relation type not given).
The complex of NLRP3 + PYCARD activates IL1B.
3',5'-Cyclic AMP is linked to MAPK13 group (MAPK13, MAPK14, MAPK11, MAPK12) and MAPK3/MAPK1 (relation type not given).
MAPK13 group activates FOS/JUN by phosphorylation.
MAPK3/MAPK1 activates FOS/JUN by phosphorylation.
SERPING1 inhibits the complex of C1R + C1S + C1QA/C1QB.
The complex of C1R + C1S + C1QA/C1QB activates C2.
C2 indirectly activates C3 and 138388477 [C5].
IRF1 induces expression of IL12A/IL12B.
IRF8 induces expression of IL12A/IL12B.
TLR4 activates the complex of MYD88 + TIRAP.
TLR4 indirectly activates MAPK3/MAPK1 and GNAI1/GNAI2/GNAI3 by phosphorylation.
GNAI1/GNAI2/GNAI3 indirectly activates MAPK13 group, MAPK8/MAPK9/MAPK10 and MAPK3/MAPK1 by phosphorylation.
MAPK8/MAPK9/MAPK10 activates FOS/JUN by phosphorylation.
MYD88 activates the complex of IRAK1 + IRAK4.
The complex of IRAK1 + IRAK4 activates TRAF6.
TRAF6 indirectly activates MAPK13 group and MAPK8/MAPK9/MAPK10 by phosphorylation.
TRAF6 indirectly activates NFKB1/RELA.
TICAM1 indirectly activates IRF3.
NOD1 indirectly activates IL1B.
IL1B indirectly activates NOS2.

[Genes]
C1R (138397203): complement component 1, r subcomponent [K01330; EC 3.4.21.41]
C1S (138397385): complement component 1, s subcomponent [K01331; EC 3.4.21.42]
C2 (138395094): complement component 2 [K01332; EC 3.4.21.43]
CASP3 (138399057): caspase 3 [K02187; EC 3.4.22.56]
NFKB1 (138394013): nuclear factor NF-kappa-B p105 subunit [K02580]
TNF (138395379): tumor necrosis factor superfamily, member 2 [K03156]
TRAF6 (138384344): TNF receptor-associated factor 6 [K03175; EC 2.3.2.27]
C1QA (138389219): complement C1q subcomponent subunit A [K03986]
C1QB (138389221): complement C1q subcomponent subunit B [K03987]
C3 (138390535): complement component 3 [K03990]
138388477: complement component 5 [K03994]
SERPING1 (138385283): C1 inhibitor [K04001]
138375625: complement component 4 binding protein alpha [K04002]
MAPK3 (138394041): mitogen-activated protein kinase 1/3 [K04371; EC 2.7.11.24]
MAPK1 (138401920): mitogen-activated protein kinase 1/3 [K04371; EC 2.7.11.24]
FOS (138380739): proto-oncogene protein c-fos [K04379]
CD14 (138392914): monocyte differentiation antigen CD14 [K04391]
CASP7 (138375974): caspase 7 [K04397; EC 3.4.22.60]
MAPK8 (138375976): mitogen-activated protein kinase 8/9/10 (c-Jun N-terminal kinase) [K04440; EC 2.7.11.24]
MAPK9 (138383512): mitogen-activated protein kinase 8/9/10 (c-Jun N-terminal kinase) [K04440; EC 2.7.11.24]
MAPK10 (138393970): mitogen-activated protein kinase 8/9/10 (c-Jun N-terminal kinase) [K04440; EC 2.7.11.24]
MAPK13 (138395244): p38 MAP kinase [K04441; EC 2.7.11.24]
MAPK14 (138395533): p38 MAP kinase [K04441; EC 2.7.11.24]
MAPK11 (138396253): p38 MAP kinase [K04441; EC 2.7.11.24]
MAPK12 (138397578): p38 MAP kinase [K04441; EC 2.7.11.24]
JUN (138389557): transcription factor AP-1 [K04448]
138383971: Ras homolog gene family, member A [K04513]
RHOA (138388160): Ras homolog gene family, member A [K04513]
IL1B (138399932): interleukin 1 beta [K04519]
GNAI1 (138377567): guanine nucleotide-binding protein G(i) subunit alpha [K04630]
GNAI2 (138388180): guanine nucleotide-binding protein G(i) subunit alpha [K04630]
GNAI3 (138390904): guanine nucleotide-binding protein G(i) subunit alpha [K04630]
MYD88 (138386772): myeloid differentiation primary response protein MyD88 [K04729]
IRAK1 (138377827): interleukin-1 receptor-associated kinase 1 [K04730; EC 2.7.11.1]
IRAK4 (138396592): interleukin-1 receptor-associated kinase 4 [K04733; EC 2.7.11.1]
RELA (138385332): transcription factor p65 [K04735]
LY96 (138381812): lymphocyte antigen 96 [K05400]
TIRAP (138385063): toll-interleukin 1 receptor (TIR) domain-containing adaptor protein [K05403]
IL6 (138376969): interleukin 6 [K05405]
IL12A (138386539): interleukin 12A [K05406]
IRF3 (138374507): interferon regulatory factor 3 [K05411]
IL12B (138393163): interleukin 12B [K05425]
IL23A (138396903): interleukin 23 subunit alpha [K05426]
IL10 (138375686): interleukin 10 [K05443]
CXCL6 (138374865): C-X-C motif chemokine 5/6 [K05506]
ITGB1 (138375272): integrin beta 1 [K05719]
CFL2 (138378860): cofilin [K05765]
CFL1 (138384614): cofilin [K05765]
TICAM1 (138401606): toll-like receptor adapter molecule 1 [K05842]
138394802: integrin alpha M [K06461]
ITGB2 (138386042): integrin beta 2 [K06464]
ITGA5 (138397511): integrin alpha 5 [K06484]
NOD1 (138376885): nucleotide-binding oligomerization domain-containing protein 1 [K08727]
IRF1 (138393022): interferon regulatory factor 1 [K09444]
CXCL8 (138374696): interleukin 8 [K10030]
138376353: pulmonary surfactant-associated protein A [K10067]
IRF8 (138402151): interferon regulatory factor 8 [K10155]
TLR4 (138387524): toll-like receptor 4 [K10160]
PYCARD (138394298): apoptosis-associated speck-like protein containing a CARD [K12799]
NLRP3 (138382541): NACHT, LRR and PYD domains-containing protein 3 [K12800]
NOS2 (138391341): nitric-oxide synthase, inducible [K13241; EC 1.14.13.39]
